MapMan bin: Chromatin organisation > post-translational histone modification > histone acetylation > HD1-type histone deacetylase family > class-II histone deacetylase
Species: Chenopodium quinoa
Database: MapMan bin assignment (MapMan store resource 546)
Identifier: 12.3.2.3.2
Parent bin: Chromatin organisation > post-translational histone modification > histone acetylation > HD1-type histone deacetylase family

Genes assigned to this bin (8):
aur62001548-ra, aur62003584-ra, aur62008521-ra, aur62017897-ra, aur62020235-ra, aur62021569-ra, aur62032194-ra, aur62036959-ra
